Organism: Microchloropsis gaditana. Proteins placed by automatic annotation (unreviewed entries).

Sub-pathway: UMP from uridine
Step 1 of 1: uridine/cytidine kinase (EC 2.7.1.48). Genes: Naga_100082g17 (W7TUH5)
  uridine + ATP = UMP + ADP + H(+) [RHEA:16825]
  cytidine + ATP = CMP + ADP + H(+) [RHEA:24674]

Pathway: UMP biosynthesis via salvage pathway (pyrimidine metabolism) in Microchloropsis gaditana.
